Rnf181
Organism: Rattus norvegicus (translated from human by orthology)
Identifier: Q6AXU4
Protein name: E3 ubiquitin-protein ligase RNF181

Regulation collected from pathway and interaction resources:
1. A6J4J4 acts on Rnf181 [SPIKE; PMID 17525332]
2. A0A0G2JSI8 regulates transcription of Rnf181 [HTRIdb; PMID 20610535]
3. Binding partners, no direction known: A6K033 [HINT, Lit-BM-17, SPIKE; PMID 26711259, 19690564]; Itga2b [HINT, LMPID; PMID 15075326, 18331836, 20034469]; Ube2d1 [HINT, HuRI, IntAct, Lit-BM-17, SPIKE; PMID 18331836, 26711259, 19690564, 32296183]; Ube2d2 [HINT, Lit-BM-17, SPIKE; PMID 26711259, 29643511, 19690564]; Ube2d3 [HINT, Lit-BM-17, SPIKE; PMID 26711259, 19690564]